Organism: Prevotella pectinovora. Proteins placed by automatic annotation (unreviewed entries).

Sub-pathway: XMP from IMP
Step 1 of 1: IMP dehydrogenase (EC 1.1.1.205). Genes: guaB (ST44_04145, A0A0D0J132)
  IMP + NAD(+) + H2O = XMP + NADH + H(+) [RHEA:11708]

Pathway: XMP biosynthesis via de novo pathway (purine metabolism) in Prevotella pectinovora.
